Keratinization

Organism: Sus scrofa
Source: Reactome R-SSC-6805567; GO: keratinization (GO:0031424)

Inferred computationally, by protein orthology, from the curated human pathway; names of forms and residue numbers follow that pathway's proteins.

Part of: Developmental Biology
Contains the pathways:
- Formation of the cornified envelope

PMID: 16831889, 8689554, 18386043, 18461349, 15797458

Steps in order:

(1) Keratin type I binds keratin type II
Inputs: Keratin type II + Keratin type I
Outputs: Keratin heterodimer
Takes place in: cytosol
Where:
  Keratin type II = any of Keratin type II, epithelial, Keratin type II, hair follicle specific, Keratin type II, hair specific
  Keratin type II, epithelial = any of KRT1, KRT2, KRT3, KRT4, KRT5, Homologues of KRT6A, A0A287BH52, KRT7, KRT8, KRT77, KRT78, KRT79, KRT80
  Homologues of KRT6A = any of KRT6A, A0A287BH52, LOC110260665, LOC100737483
  Keratin type II, hair follicle specific = any of KRT71, KRT72, KRT73, KRT74, KRT75
  Keratin type II, hair specific = any of Homologues of KRT81, KRT82, LOC100523670(1-493), KRT84, KRT85, Homologues of KRT86
  Homologues of KRT81 = any of LOC106507258(1-505), LOC100621844(1-505), LOC100523123(1-505), LOC100523670(1-505), LOC100621639(1-505)
  Homologues of KRT86 = any of LOC106507258(1-486), LOC100621844(1-486), LOC100523123(1-486), LOC100523670(1-486), LOC100621639(1-486)
  Keratin type I = any of Keratin type I, epithelial, Keratin type I, hair follicle specific, Keratin type I, hair specific
  Keratin type I, epithelial = any of KRT10, KRT12, LOC100515166, LOC110255312, KRT15, KRT17, KRT18, KRT19, KRT20, KRT23, KRT24
  Keratin type I, hair follicle specific = any of KRT25, KRT26, KRT27, KRT28
  Keratin type I, hair specific = any of KRT31(1-416), KRT32, Homologues of KRT33A, Homologues of KRT34, KRT35, KRT36, KRT39, KRT40
  Homologues of KRT33A = any of KRT31(1-404), LOC100516036(1-404), KRT34(1-404), KRT33A(1-404)
  Homologues of KRT34 = any of KRT31(1-394), LOC100516036(1-394), KRT34(1-394), KRT33A(1-394)
  Keratin heterodimer = complex of Keratin type II, Keratin type I
PMID: 1691188, 2414304, 22705788, 7525737, 16609152, 13025480, 11792552, 1383231, 1694855, 2445997, 2580517, 1691189, 1692836, 6191871, 6196784, 19422428
Next: step 2

(2) Keratin type I/type II heterodimers form tetramers
Inputs: 2 Keratin heterodimer
Outputs: Keratin tetramer
Takes place in: cytosol
Where:
  Keratin tetramer = complex of 2 Keratin heterodimer
PMID: 1691188, 11495907, 15767464, 17551517, 9468612, 6208369, 6194161, 15189158
Next: step 3, step 4

(3) Keratin tetramers bind to form unit length filaments
Inputs: 8 Keratin tetramer
Outputs: Keratin unit length filament
Takes place in: cytosol
Where:
  Keratin unit length filament = complex of 8 Keratin tetramer
PMID: 1691188, 11495907, 12064936, 17521629, 1725489
Next: step 4

(4) Keratin filament formation
Inputs: Keratin filament units
Outputs: Keratin filament
Takes place in: cytosol
Where:
  Keratin filament units = any of Keratin tetramer, Keratin unit length filament
PMID: 17434482, 11809846, 9468612, 6194161
Next: step 5

(5) Formation of tonofilament bundles
Inputs: Keratin filament
Outputs: Keratin tonofilament
Takes place in: cytosol
PMID: 26905642, 17434482, 15373777, 24138853, 12784059
Next: step 6, step 7

(6) Keratin filaments bind cell-cell adhesion complexes
Inputs: Keratin tonofilament [cytosol] + Desmosome [plasma membrane]
Outputs: Keratin tonofilament:Desmosome [plasma membrane]
Where:
  Desmosome = complex of Homologues of JUP, Desmocolins, Plakophilins, DSP, Desmogelins
  Homologues of JUP = any of JUP
  Desmocolins = any of DSC1, DSC2, DSC3
  Plakophilins = any of PKP1(1-747), PKP2, PKP3, PKP4
  Desmogelins = any of Homologues of DSG1, DSG2, DSG3, DSG4
  Homologues of DSG1 = any of DSG1
  Keratin tonofilament:Desmosome = complex of Keratin tonofilament, Desmosome
PMID: 1748816, 10564650, 26763440, 17141479, 8769422, 21464301, 23481192, 11279026, 12485422, 15803139, 12366696, 24641511, 21989576

(7) Formation of hair keratin fibres
Inputs: Keratin tonofilament + KAPs
Outputs: Keratin tonofilament:Keratin associated proteins polymer
Takes place in: cytosol
Where:
  KAPs = any of KRTAP1s, Homologues of KRTAP2-1, KRTAP3-2 (LOC110256008), KRTAP4s, KRTAP8-1, KRTAP9s, KRTAP10s, KRTAP11-1, KRTAP12s, Homologues of KRTAP13-3, KRTAP24-1, Homologues of KRTAP26-1
  KRTAP1s = any of Homologues of KRTAP1-1, Homologues of KRTAP1-3, Homologues of KRTAP1-4, Homologues of KRTAP1-5
  Homologues of KRTAP1-1 = any of KRTAP1-1 (LOC102164863), KRTAP1-1, LOC100523275(1-177), KRTAP1-1 homologue F1S0J5
  Homologues of KRTAP1-3 = any of KRTAP1-3 (LOC102164863), KRTAP1-3, LOC100523275(1-167), KRTAP1-3 homologue F1S0J5
  Homologues of KRTAP1-4 = any of KRTAP1-4 (LOC102164863), KRTAP1-4, LOC100523275(1-121), KRTAP1-4 homologue F1S0J5
  Homologues of KRTAP1-5 = any of KRTAP1-5 (LOC102164863), KRTAP1-5, LOC100523275(1-174), KRTAP1-5 homologue F1S0J5
  Homologues of KRTAP2-1 = any of KRTAP2-1 homologue F1RZX5, LOC106504189
  KRTAP4s = any of Homologues of KRTAP4-11, Homologues of KRTAP4-2, Homologues of KRTAP4-4, Homologues of KRTAP4-5, KRTAP4-7, Homologues of KRTAP4-8, Homologues of KRTAP4-9
  Homologues of KRTAP4-11 = any of A0A286ZU26, A0A287AWN2
  Homologues of KRTAP4-2 = any of KRTAP4-2
  Homologues of KRTAP4-4 = any of KRTAP4-4
  Homologues of KRTAP4-5 = any of KRTAP4-5
  Homologues of KRTAP4-8 = any of KRTAP4-8
  Homologues of KRTAP4-9 = any of KRTAP4-9
  KRTAP9s = any of Homologues of KRTAP9-1, KRTAP9-2 (LOC100517674), Homologues of KRTAP9-3, Homologues of KRTAP9-4, Homologues of KRTAP9-6, Homologues of KRTAP9-7
  Homologues of KRTAP9-1 = any of KRTAP9-1, KRTAP9-1 (LOC100517674)
  Homologues of KRTAP9-3 = any of KRTAP9-3, KRTAP9-3 (LOC100517674)
  Homologues of KRTAP9-4 = any of KRTAP9-4, KRTAP9-4 (LOC100517674)
  Homologues of KRTAP9-6 = any of KRTAP9-6, KRTAP9-6 (LOC100517674)
  Homologues of KRTAP9-7 = any of KRTAP9-7, KRTAP9-7 (LOC100517674)
  KRTAP10s = any of KRTAP10-1 (LOC100623393), Homologues of KRTAP10-10, Homologues of KRTAP10-11, Homologues of KRTAP10-12, Homologues of KRTAP10-2, Homologues of KRTAP10-3, Homologues of KRTAP10-4, Homologues of KRTAP10-5, Homologues of KRTAP10-6, Homologues of KRTAP10-7, Homologues of KRTAP10-8, Homologues of KRTAP10-9
  Homologues of KRTAP10-10 = any of LOC100623393(1-251), LOC102160031(1-251), LOC100518807(1-251), A0A287ALM4(1-251), A0A287BCH5(1-251), LOC100622826(1-251), KRTAP10-10 homologue I3LQH1, KRTAP10-10 homologue I3LR68
  Homologues of KRTAP10-11 = any of LOC100623393(1-298), LOC102160031(1-298), LOC100518807(1-298), A0A287ALM4(1-298), A0A287BCH5(1-298), LOC100622826(1-298), KRTAP10-11 homologue I3LQH1, KRTAP10-11 homologue I3LR68
  Homologues of KRTAP10-12 = any of LOC100623393(1-245), LOC102160031(1-245), LOC100518807(1-245), A0A287ALM4(1-245), A0A287BCH5(1-245), LOC100622826(1-245), KRTAP10-12 homologue I3LQH1, KRTAP10-12 homologue I3LR68
  Homologues of KRTAP10-2 = any of KRTAP10-2 (LOC100623393), KRTAP10-2 (LOC102160031), KRTAP10-2 (LOC100518807), KRTAP10-2, LOC100622826(1-255), KRTAP10-2 homologue I3LQH1, KRTAP10-2 homologue I3LR68
  Homologues of KRTAP10-3 = any of KRTAP10-3 (LOC100623393), KRTAP10-3 (LOC102160031), KRTAP10-3 (LOC100518807), KRTAP10-3, LOC100622826(1-221), KRTAP10-3 homologue I3LQH1, KRTAP10-3 homologue I3LR68
  Homologues of KRTAP10-4 = any of KRTAP10-4 (LOC100623393), KRTAP10-4 (LOC102160031), KRTAP10-4 (LOC100518807), KRTAP10-4, LOC100622826(1-401), KRTAP10-4 homologue I3LQH1, KRTAP10-4 homologue I3LR68
  Homologues of KRTAP10-5 = any of KRTAP10-5 (LOC100623393), KRTAP10-5 (LOC102160031), KRTAP10-5 (LOC100518807), KRTAP10-5, LOC100622826(1-271), KRTAP10-5 homologue I3LQH1, KRTAP10-5 homologue I3LR68
  Homologues of KRTAP10-6 = any of KRTAP10-6 (LOC100623393), KRTAP10-6 (LOC102160031), KRTAP10-6 (LOC100518807), KRTAP10-6, LOC100622826(1-365), KRTAP10-6 homologue I3LQH1, KRTAP10-6 homologue I3LR68
  Homologues of KRTAP10-7 = any of KRTAP10-7 (LOC100623393), KRTAP10-7 (LOC102160031), KRTAP10-7 (LOC100518807), KRTAP10-7, LOC100622826(1-370), KRTAP10-7 homologue I3LQH1, KRTAP10-7 homologue I3LR68
  Homologues of KRTAP10-8 = any of KRTAP10-8 (LOC100623393), KRTAP10-8 (LOC102160031), KRTAP10-8 (LOC100518807), KRTAP10-8, LOC100622826(1-259), KRTAP10-8 homologue I3LQH1, KRTAP10-8 homologue I3LR68
  Homologues of KRTAP10-9 = any of KRTAP10-9 (LOC100623393), KRTAP10-9 (LOC102160031), KRTAP10-9 (LOC100518807), KRTAP10-9, LOC100622826(1-292), KRTAP10-9 homologue I3LQH1, KRTAP10-9 homologue I3LR68
  KRTAP12s = any of KRTAP12-1 (LOC106508044), Homologues of KRTAP12-2, Homologues of KRTAP12-3, Homologues of KRTAP12-4
  Homologues of KRTAP12-2 = any of KRTAP12-2 (LOC106508044), KRTAP12-2 (LOC110256282)
  Homologues of KRTAP12-3 = any of KRTAP12-1 (LOC106508044), KRTAP12-3 (LOC110256282)
  Homologues of KRTAP12-4 = any of KRTAP12-4 (LOC106508044), KRTAP12-4 (LOC110256282)
  Homologues of KRTAP13-3 = any of KRTAP13-3 (LOC100625858), KRTAP13-3
  Homologues of KRTAP26-1 = any of KRTAP26-1 (LOC106508044), KRTAP26-1 (LOC110256282)
PMID: 11279113, 18721477, 1714783, 20732426, 25208914, 16446289, 16382671, 27240405, 25621895, 10845237

Participating genes (sub-pathways included) (120): A0A286ZU26, A0A286ZZR0, A0A287A7I5, A0A287ALM4, A0A287AWN2, A0A287BBT4, A0A287BCH5, A0A287BH52, A0A5G2RJ22, CAPN1, CAPNS1, CASP14, CDSN, CELA2, CSTA, DSC1, DSC2, DSC3, DSG1, DSG2, DSG3, DSG4, DSP, EVPL, F1RZX5, F1S0J5, FURIN, I3LQH1, I3LR68, JUP, KAZN, KLK12, KLK14, KLK5, KLK8, KRT1, KRT10, KRT12, KRT15, KRT17, KRT18, KRT19, KRT2, KRT20, KRT23, KRT24, KRT25, KRT26, KRT27, KRT28, KRT3, KRT31, KRT32, KRT33A, KRT34, KRT35, KRT36, KRT39, KRT4, KRT40, KRT5, KRT6A, KRT7, KRT71, KRT72, KRT73, KRT74, KRT75, KRT77, KRT78, KRT79, KRT8, KRT80, KRT82, KRT84, KRT85, KRTAP11-1, KRTAP24-1, KRTAP8-1, LIPM, LIPN, LOC100515166, LOC100516036, LOC100517674, LOC100518807, LOC100523123, LOC100523275, LOC100523670, LOC100621639, LOC100621844, LOC100622826, LOC100623393, LOC100625858, LOC100737483, LOC102160031, LOC102164863, LOC106504189, LOC106507258, LOC106508044, LOC110255312, LOC110256008, LOC110256282, LOC110260322, LOC110260665, PCSK6, PERP, PI3, PKP1, PKP2, PKP3, PKP4, PPL, PRSS8, RPTN, SPINK5, SPINK6, SPINK9, ST14, TCHH, TGM1